Vancomycin resistance - Dactylosporangium fulvum
KEGG pathway dfu01502
Organism: Dactylosporangium fulvum (Prokaryotes > Bacteria > Actinomycetota > Dactylosporangium)
Projected from a reference pathway through KEGG orthologs, so not all of it need apply to this organism.
Class: Human Diseases > Drug resistance: antimicrobial

Vancomycin (VCM) is a glycopeptide antibiotic agent that inhibits the synthesis of peptidolgycan in the production of bacterial cell walls. It is active in most Gram-positive bacteria and acts by binding to the D-Ala-D-Ala C-terminus of pentapeptide, thus blocking the addition of subunits to the peptidoglycan backbone. The resistance to VCM was first described among enterococci in the late 1980s in Europe. Subsequently, vancomycin-resistant enteococci (VRE) have been observed in many countries. The genes encoding resistance are carried on plasmids that can tranfer themselves from cell to cell and on tranponsons that can jump from plamids to the chromosome. Up to now, at least six resistance operon types are characterized, namely VanA, VanB, VanC, VanD, VanE and VanG. The VanA and VanB operons are detected on plasmids or in the chromosome, whereas the rest are found in the chromosome. In addition, Streptomyces, which is non-pathogenic, non-glycopeptide-producing actinomycete, also shows high-level resistance to VCM. In Streptomyces, novel genes (vanK and vanJ) are characterized with no counterparts found in the resistance clusters of pathogenic bacteria. The expression of vancomycin resistance pathway is induced by the VanS-VanR two component system, and D-Ala-D-Lac or D-Ala-D-Ser dipsipeptides are formed in place of D-Ala-D-Ala dipeptide. Thus, VCM cannot bind to pentadepsipeptide[D-Lac] or pentadepsipeptide[D-Ser]. The D-Ala-D-Lac variation shows high levels of resistance to VCM, especially in VanA type, wheras the D-Ala-D-Ser variation shows low levels of resistance. The modified pepidoglycan can interact with cross-linking enzymes (PBPs), thus cell wall is successfully formed.

## Genes
* mraY (Dfulv_38935): phospho-N-acetylmuramoyl-pentapeptide-transferase [K01000; EC 2.7.8.13]
* alr (Dfulv_38060): alanine racemase [K01775; EC 5.1.1.1]
* alr (Dfulv_44150): alanine racemase [K01775; EC 5.1.1.1]
* Dfulv_07550: D-alanine--D-alanine ligase A [K01921; EC 6.3.2.4]
* Dfulv_38055: D-alanine--D-alanine ligase [K01921; EC 6.3.2.4]
* Dfulv_38940: UDP-N-acetylmuramoyl-tripeptide--D-alanyl-D-alanine ligase [K01929; EC 6.3.2.10]
* murG (Dfulv_38925): undecaprenyldiphospho-muramoylpentapeptide beta-N-acetylglucosaminyltransferase [K02563; EC 2.4.1.227]
* Dfulv_23780: 4Fe-4S binding protein [K08641; EC 3.4.13.22]
